# Folate biosynthesis - Lactiplantibacillus kimchii CBA3606
KEGG pathway lkc00790
Organism: Lactiplantibacillus kimchii CBA3606 (Prokaryotes > Bacteria > Bacilli > Lactobacillales)
Genes are placed on KEGG's reference pathway by orthology. The organism may not use every step.
Only part of this genome's gene assignments is listed here.
Class: Metabolism > Metabolism of cofactors and vitamins

## Reactions
- 7,8-Dihydroneopterin => 6-(Hydroxymethyl)-7,8-dihydropterin. 7,8-Dihydroneopterin <=> Glycolaldehyde + 6-(Hydroxymethyl)-7,8-dihydropterin (R03504, EC 4.1.2.25). Catalysed by 7,8-dihydroneopterin aldolase/epimerase/oxygenase: folB (C5Z26_07150).
- 6-(Hydroxymethyl)-7,8-dihydropterin => Dihydropteroate. 6-(Hydroxymethyl)-7,8-dihydropterin + 4-Aminobenzoate <=> Dihydropteroate + H2O (R03066, EC 2.5.1.15). Catalysed by dihydropteroate synthase: folP (C5Z26_07125).
- 6-Hydroxymethyl-7,8-dihydropterin diphosphate => Dihydropteroate. 6-Hydroxymethyl-7,8-dihydropterin diphosphate + 4-Aminobenzoate <=> Diphosphate + Dihydropteroate (R03067, EC 2.5.1.15). Catalysed by dihydropteroate synthase: folP.
- 7,8-Dihydroneopterin => 7,8-Dihydroxanthopterin. 7,8-Dihydroneopterin + Oxygen <=> 7,8-Dihydroxanthopterin + Formate + Glycolaldehyde (R11037, EC 1.13.11.81). Catalysed by 7,8-dihydroneopterin aldolase/epimerase/oxygenase: folB.
- 7,8-Dihydroneopterin <=> 7,8-Dihydromonapterin (R11073, EC 5.1.99.8). Catalysed by 7,8-dihydroneopterin aldolase/epimerase/oxygenase: folB.
